Target: Pnmt
Organism: Mus musculus (translated from human by orthology)
Evidence: text mining, prediction, high-throughput screens or automatic expansion of pathway diagrams; not curated as such by hand
Identifier: P40935
Protein name: Phenylethanolamine N-methyltransferase

Text-mined or predicted regulation:
- Pitx2 (Pituitary homeobox 2) induces transcription of Pnmt [ExTRI; PMID 7744747, 8063705]
- Hif1a (Hypoxia-inducible factor 1-alpha) induces transcription of Pnmt [ExTRI, GEREDB; PMID 19220706]
- Tfap2b (Transcription factor AP-2-beta) induces transcription of Pnmt [ExTRI; PMID 20875861]
- Transcription factors without a cited paper, each regulates transcription of Pnmt: Ctcf [PAZAR, DoRothEA confidence D]; Ehf, Klf1, Znf639 [ReMap, DoRothEA confidence D]; Esr1 [ENCODE-proximal]